Oxidative phosphorylation in Niveispirillum lacus

Class: Energy metabolism. Proteins placed by automatic annotation (unreviewed entries).

Member: cytochrome-c oxidase (EC 7.1.1.9). Genes: ccoN (CHU95_21415, A0A255YRH2), ctaD (CHU95_17455, A0A255YTM4)
  4 Fe(II)-[cytochrome c] + O2 + 8 H(+)(in) = 4 Fe(III)-[cytochrome c] + 2 H2O + 4 H(+)(out) [RHEA:11436]
Other members. Genes: ccoP (CHU95_21400, A0A255YST0)
